# Photosynthesis > carbon dioxide-bicarbonate interconversion > beta-type carbonic anhydrase

Organism: Oryza sativa ssp. indica
Source: MapMan bin assignment (PLAZA 5.0)

Genes assigned to this bin (2):
- OsR498G0917635400.01
- OsR498G0101621700.01

Identifier: 1.5.2
Parent bin: Photosynthesis > carbon dioxide-bicarbonate interconversion
